Organism: Cucumis sativus
Source: MapMan bin assignment (MapMan store resource 536)

Genes assigned to this bin (1):
- csav3_3g027630

MapMan bin: Nucleotide metabolism > deoxynucleotides > biosynthesis > ribonucleoside-diphosphate reductase heterodimer > small subunit
Identifier: 6.3.1.1.2
Parent bin: Nucleotide metabolism > deoxynucleotides > biosynthesis > ribonucleoside-diphosphate reductase heterodimer
